L-homocysteine biosynthesis in Gordonia mangrovi

Class: Amino-acid biosynthesis. Proteins placed by automatic annotation (unreviewed entries).

Sub-pathway: L-homocysteine from S-adenosyl-L-homocysteine
Step 1 of 1: adenosylhomocysteinase (EC 3.13.2.1). Genes: ahcY (GIY30_04265, A0A6L7GM42)
  S-adenosyl-L-homocysteine + H2O = L-homocysteine + adenosine [RHEA:21708]
